# Pyrimidine metabolism - Candidatus Haliotispira prima
KEGG pathway hpri00240
Organism: Candidatus Haliotispira prima (Prokaryotes > Bacteria > Spirochaetota > Haliotispira)
Projected from a reference pathway through KEGG orthologs, so not all of it need apply to this organism.
Only part of this genome's gene assignments is listed here.
Class: Metabolism > Nucleotide metabolism

Pyrimidine deoxyribonucleotide biosynthesis, UDP => dTTP (module M00938, complete in this genome)
Step 1: UDP => dUDP. Reaction R02018.
Step 2: dUDP <=> dUTP. ATP + dUDP <=> ADP + dUTP (R02331, EC 2.7.4.6). Catalysed by nucleoside-diphosphate kinase: ndk (P0082_00115).
Step 3: dUTP => dUMP. dUTP + H2O <=> dUMP + Diphosphate (R02100, EC 3.6.1.23). Catalysed by dUTP diphosphatase: dut (P0082_04025).
Step 4: dUMP => dTMP. dUMP + 5,10-Methylenetetrahydrofolate <=> Dihydrofolate + dTMP (R02101, EC 2.1.1.45). Catalysed by thymidylate synthase: P0082_04620.
Step 5: dTMP => dTDP. Reaction R02094.
Step 6: dTDP <=> dTTP. ATP + dTDP <=> ADP + dTTP (R02093, EC 2.7.4.6). Catalysed by nucleoside-diphosphate kinase: ndk.

Further reactions
  L-Glutamine => Carbamoyl phosphate. 2 ATP + L-Glutamine + HCO3- + H2O <=> 2 ADP + Orthophosphate + L-Glutamate + Carbamoyl phosphate (R00575, EC 6.3.5.5). Catalysed by carbamoyl-phosphate synthase large subunit: carB (P0082_07460); carbamoyl-phosphate synthase small subunit: carA (P0082_07465).
  Carbamoyl phosphate => N-Carbamoyl-L-aspartate. Carbamoyl phosphate + L-Aspartate <=> Orthophosphate + N-Carbamoyl-L-aspartate (R01397, EC 2.1.3.2). Catalysed by aspartate carbamoyltransferase: pyrB (P0082_02250).
  (S)-Dihydroorotate <=> Orotate. (S)-Dihydroorotate + Fumarate <=> Orotate + Succinate (R01867, EC 1.3.98.1). Catalysed by dihydroorotate dehydrogenase (fumarate): P0082_07945.
  Orotidine 5'-phosphate => UMP. Orotidine 5'-phosphate <=> UMP + CO2 (R00965, EC 4.1.1.23). Catalysed by orotidine-5'-phosphate decarboxylase: P0082_02260.
  UDP <=> UTP. ATP + UDP <=> ADP + UTP (R00156, EC 2.7.4.6). Catalysed by nucleoside-diphosphate kinase: ndk.
  CTP <=> CDP. ATP + CDP <=> ADP + CTP (R00570, EC 2.7.4.6). Catalysed by nucleoside-diphosphate kinase: ndk.
  UMP => Uridine. UMP + H2O <=> Uridine + Orthophosphate (R00963, EC 3.1.3.5). Catalysed by 5'/3'-nucleotidase: surE (P0082_07420); 5'-nucleotidase / UDP-sugar diphosphatase: nadN (P0082_04440).
  dUMP => Deoxyuridine. dUMP + H2O <=> Deoxyuridine + Orthophosphate (R02102, EC 3.1.3.5). Catalysed by 5'/3'-nucleotidase: surE; 5'-nucleotidase / UDP-sugar diphosphatase: nadN.
  Deoxyuridine <=> Uracil. Deoxyuridine + Orthophosphate <=> Uracil + 2-Deoxy-D-ribose 1-phosphate (R02484, EC 2.4.2.4). Catalysed by thymidine phosphorylase: deoA (P0082_02585).
  dTMP => Thymidine. dTMP + H2O <=> Thymidine + Orthophosphate (R01569, EC 3.1.3.5). Catalysed by 5'/3'-nucleotidase: surE; 5'-nucleotidase / UDP-sugar diphosphatase: nadN.
  Thymidine <=> Thymine + 2-Deoxy-D-ribose 1-phosphate. Thymidine + Orthophosphate <=> Thymine + 2-Deoxy-D-ribose 1-phosphate (R01570, EC 2.4.2.4). Catalysed by thymidine phosphorylase: deoA.
  CMP => Cytidine. CMP + H2O <=> Cytidine + Orthophosphate (R00511, EC 3.1.3.5). Catalysed by 5'/3'-nucleotidase: surE; 5'-nucleotidase / UDP-sugar diphosphatase: nadN.
  dCDP <=> dCTP. ATP + dCDP <=> ADP + dCTP (R02326, EC 2.7.4.6). Catalysed by nucleoside-diphosphate kinase: ndk.
  dCMP => Deoxycytidine. dCMP + H2O <=> Deoxycytidine + Orthophosphate (R01664, EC 3.1.3.5). Catalysed by 5'/3'-nucleotidase: surE; 5'-nucleotidase / UDP-sugar diphosphatase: nadN.
  2'-Deoxy-5-hydroxymethylcytidine-5'-diphosphate => 2'-Deoxy-5-hydroxymethylcytidine-5'-triphosphate. 2'-Deoxy-5-hydroxymethylcytidine-5'-diphosphate + ATP <=> 2'-Deoxy-5-hydroxymethylcytidine-5'-triphosphate + ADP (R00139, EC 2.7.4.6). Catalysed by nucleoside-diphosphate kinase: ndk.
  3'-UMP => Uridine. 3'-UMP + H2O <=> Uridine + Orthophosphate (R01877, EC 3.1.3.6). Catalysed by 5'/3'-nucleotidase: surE.
  3'-CMP => Cytidine. 3'-CMP + H2O <=> Cytidine + Orthophosphate (R02370, EC 3.1.3.6). Catalysed by 5'/3'-nucleotidase: surE.

Modules complete in this genome
  Pyrimidine deoxyribonucleotide biosynthesis, UDP => dTTP (M00938)
